MapMan bin: Phytohormone action > signalling peptides > NCRP (non-cysteine-rich-peptide) category > PNP-peptide activity
Species: Manihot esculenta
Database: MapMan bin assignment (MapMan store resource 540)
Identifier: 11.10.1.12
Parent bin: Phytohormone action > signalling peptides > NCRP (non-cysteine-rich-peptide) category
Child terms with annotated genes: Phytohormone action > signalling peptides > NCRP (non-cysteine-rich-peptide) category > PNP-peptide activity > PNP precursor polypeptide (10); Phytohormone action > signalling peptides > NCRP (non-cysteine-rich-peptide) category > PNP-peptide activity > PNP peptide receptor (PNP-R) (2)

Phytohormone action > signalling peptides > NCRP (non-cysteine-rich-peptide) category > PNP-peptide activity > PNP precursor polypeptide (10):
LOC110631107, LOC110600531, LOC110600291, LOC110624007, LOC110600621, LOC110630673, LOC110611805, LOC110616818, LOC110601543, manes.16g120700

Phytohormone action > signalling peptides > NCRP (non-cysteine-rich-peptide) category > PNP-peptide activity > PNP peptide receptor (PNP-R) (2):
LOC110605814, LOC110613145
